MapMan bin: Cell cycle organisation > organelle division > mitochondrion and peroxisome division > PEX11-repression factor (FHA3)
Species: Quercus lobata
Database: MapMan bin assignment (PLAZA 5.0)
Identifier: 13.6.2.6
Parent bin: Cell cycle organisation > organelle division > mitochondrion and peroxisome division

Genes assigned to this bin (2):
- LOC115987106 (FHA domain-containing protein At4g14490-like)
- LOC115993630 (FHA domain-containing protein At4g14490-like)
